Pathway: Sesquiterpenoid and triterpenoid biosynthesis - Caprimulgus europaeus (Eurasian nightjar)
KEGG pathway ceur00909
Organism: Caprimulgus europaeus (Eurasian nightjar)
Genes are placed on KEGG's reference pathway by orthology. The organism may not use every step.
Only part of this genome's gene assignments is listed here.
Class: Metabolism > Metabolism of terpenoids and polyketides

Reactions
- Squalene => (S)-2,3-Epoxysqualene. Squalene + Oxygen + [Reduced NADPH---hemoprotein reductase] <=> (S)-2,3-Epoxysqualene + [Oxidized NADPH---hemoprotein reductase] + H2O (R02874, EC 1.14.14.17). Catalysed by squalene monooxygenase: SQLE (306716752).
